# Taurine and hypotaurine metabolism - Pelecanus crispus (Dalmatian pelican)
KEGG pathway pcri00430
Organism: Pelecanus crispus (Dalmatian pelican) (Eukaryotes > Animals > Birds > other Neoaves)
Projected from a reference pathway through KEGG orthologs, so not all of it need apply to this organism.
Class: Metabolism > Metabolism of other amino acids

Reactions:
L-Cysteine => 3-Sulfino-L-alanine. L-Cysteine + Oxygen <=> 3-Sulfino-L-alanine (R00893, EC 1.13.11.20). Catalysed by cysteine dioxygenase: CDO1 (104024626).
L-Cysteate => Taurine. L-Cysteate <=> Taurine + CO2 (R01682, EC 4.1.1.15, 4.1.1.29). Catalysed by glutamate decarboxylase: GAD1 (104024619), GAD2 (104027171); sulfinoalanine decarboxylase / aspartate 1-decarboxylase: GADL1 (104034114).
Taurine => 5-L-Glutamyl-taurine. (5-L-Glutamyl)-peptide + Taurine <=> Peptide + 5-L-Glutamyl-taurine (R01687, EC 2.3.2.2). Catalysed by gamma-glutamyltranspeptidase / glutathione hydrolase: GGT7 (104027473); gamma-glutamyltranspeptidase / glutathione hydrolase / leukotriene-C4 hydrolase: GGT5 (104028826), GGT1 (104030711).
Taurine => Taurocholate. Choloyl-CoA + Taurine <=> CoA + Taurocholate (R03720, EC 2.3.1.65). Catalysed by bile acid-CoA:amino acid N-acyltransferase: 104030139.
3-Sulfino-L-alanine => Hypotaurine. 3-Sulfino-L-alanine <=> Hypotaurine + CO2 (R02466, EC 4.1.1.15, 4.1.1.29). Catalysed by glutamate decarboxylase: GAD1, GAD2; sulfinoalanine decarboxylase / aspartate 1-decarboxylase: GADL1.
Hypotaurine => Taurine. Hypotaurine + NADPH + H+ + Oxygen <=> Taurine + NADP+ + H2O (R12959, EC 1.8.1.-). Catalysed by dimethylaniline monooxygenase (N-oxide forming) / hypotaurine monooxygenase: 104038646, 104038647.

Compounds on the reference map, across all species:
Pyruvate; Acetyl-CoA; L-Glutamate; 2-Oxoglutarate; Acetate; L-Alanine; Acetaldehyde; Sulfite; L-Cysteine; Acetyl phosphate; Taurine; L-Cysteate; Hypotaurine; Sulfoacetaldehyde; 3-Sulfino-L-alanine; Cysteamine; Taurocyamine; N-Phosphotaurocyamine; Taurocholate; 2-Hydroxyethanesulfonate; 5-L-Glutamyl-taurine; Aminoacetaldehyde; Sulfoacetate; Sulfoacetyl-CoA

Related pathways:
Cysteine and methionine metabolism; Glutathione metabolism; Pyruvate metabolism; Sulfur metabolism
